Polypeptide chain elongation in Kitasatospora viridis

Class: Protein biosynthesis. Proteins placed by automatic annotation (unreviewed entries).

Other members. Genes: efp (FHX73_11111, A0A561UAG5)
